Organism: Elaeis guineensis
Source: OilpalmCyc enzyme list, placed on PMN pathways by enzyme name (computationally predicted pathway/genome database)

Reactions in order:
1. prenyl diphosphate <=> 3-methylbut-3-en-1-yl diphosphate (EC 5.3.3.2)
   enzyme: isopentenyl-diphosphate Delta-isomerase, encoded by p5.00_sc00138_p0005, p5.00_sc00042_p0008
2. prenyl diphosphate + 3-methylbut-3-en-1-yl diphosphate => geranyl diphosphate + diphosphate (EC 2.5.1.1)
   enzyme: geranyl diphosphate synthase, encoded by p5.00_sc14085_p0001, p5.00_sc00180_p0007, p5.00_sc00273_p0014, p5.00_sc00026_p0032, p5.00_sc00002_p0497, p5.00_sc00029_p0087
3. geranyl diphosphate + 3-methylbut-3-en-1-yl diphosphate => (2E,6E)-farnesyl diphosphate + diphosphate (EC 2.5.1.10)
   enzyme: farnesyl diphosphate synthase, encoded by p5.00_sc14085_p0001, p5.00_sc00008_p0093, p5.00_sc00061_p0010, p5.00_sc00180_p0007, p5.00_sc00273_p0014, p5.00_sc00002_p0497, p5.00_sc00029_p0087
   follows step 1
4. (2E,6E)-farnesyl diphosphate + 3-methylbut-3-en-1-yl diphosphate => geranylgeranyl diphosphate + diphosphate (EC 2.5.1.29)
   enzyme: geranylgeranyl diphosphate synthase, encoded by p5.00_sc00047_p0060, p5.00_sc14085_p0001, p5.00_sc00180_p0007, p5.00_sc00234_p0003, p5.00_sc00001_p0605, p5.00_sc00273_p0014, p5.00_sc00002_p0497, p5.00_sc00029_p0087, p5.00_sc00097_p0043
5. 2 acetyl-CoA <=> acetoacetyl-CoA + coenzyme A (EC 2.3.1.16, 2.3.1.9)
   enzyme: acetyl-CoA acetyltransferase, encoded by p5.00_sc00063_p0063, p5.00_sc00063_p0064, p5.00_sc00068_p0057
6. acetoacetyl-CoA + H2O + acetyl-CoA => H+ + coenzyme A + (S)-3-hydroxy-3-methylglutaryl-CoA (EC 2.3.3.10)
   no enzyme is linked to this step in the database
7. 2 H+ + 2 NADPH + (S)-3-hydroxy-3-methylglutaryl-CoA <=> 2 NADP+ + coenzyme A + (R)-mevalonate (EC 1.1.1.34)
   enzyme: hydroxymethylglutaryl-CoA reductase, encoded by p5.00_sc00014_p0224, p5.00_sc00247_p0015, p5.00_sc00328_p0003
8. (R)-mevalonate + ATP <=> H+ + (R)-5-phosphomevalonate + ADP (EC 2.7.1.36)
   enzyme: mevalonate kinase, encoded by p5.00_sc00364_p0002
9. (R)-5-phosphomevalonate + ATP <=> (R)-mevalonate diphosphate + ADP (EC 2.7.4.2)
   enzyme: phosphomevalonate kinase, encoded by p5.00_sc00075_p0024
10. (R)-mevalonate diphosphate + ATP => phosphate + CO2 + 3-methylbut-3-en-1-yl diphosphate + ADP (EC 4.1.1.33)
   enzyme: diphosphomevalonate decarboxylase, encoded by p5.00_sc00389_p0011

Genes (23): p5.00_sc00138_p0005, p5.00_sc00042_p0008, p5.00_sc14085_p0001, p5.00_sc00180_p0007, p5.00_sc00273_p0014, p5.00_sc00026_p0032, p5.00_sc00002_p0497, p5.00_sc00029_p0087, p5.00_sc00008_p0093, p5.00_sc00061_p0010, p5.00_sc00047_p0060, p5.00_sc00234_p0003, p5.00_sc00001_p0605, p5.00_sc00097_p0043, p5.00_sc00063_p0063, p5.00_sc00063_p0064, p5.00_sc00068_p0057, p5.00_sc00014_p0224, p5.00_sc00247_p0015, p5.00_sc00328_p0003, p5.00_sc00364_p0002, p5.00_sc00075_p0024, p5.00_sc00389_p0011

Pathway name: superpathway of geranylgeranyldiphosphate biosynthesis I (via mevalonate)

Identifier: PWY-5910
Synonyms: GGPP biosynthesis
Pathway class: Diterpenoid Biosynthesis; Geranylgeranyl Diphosphate Biosynthesis
Sub-pathways: geranylgeranyl diphosphate biosynthesis; trans, trans-farnesyl diphosphate biosynthesis; mevalonate pathway I
Linked pathways: geranylgeranyl diphosphate -> geranylgeranyl diphosphate + a protein that ends with a CaaL sequence => a geranylgeranylated protein that ends with a CaaL sequence + diphosphate -> geranylgeranyl diphosphate + a protein that ends with a CaaL sequence => a geranylgeranylated protein that ends with a CaaL sequence + diphosphate
Evidence in the reference record: computational

Summary (from the reference record of this pathway):
Geranylgeranyl diphosphate (also known as geranylgeranyl pyrophosphate, or GGPP) is a crucial compound involved in the biosynthesis of a number of classes of metabolites and geranylgeranyl diphosphate is also used in posttranslational modifications of proteins (geranylgeranylation) which is important for membrane adhesion as well as the function of some proteins [PMID 11500541, 16183844]. In Arabidopsis, GGPP can be made in the cytosol, via mevalonate (depicted in this pathway), or in the plastid, via MEP, (shown in superpathway of geranylgeranyl diphosphate biosynthesis II (via MEP)). The GGPP made in these different locations has different fates. In plants, cytosolic GGPP is mainly used in the geranylgeranylation of proteins [PMID 12427975]. The GGPP synthesized in the plastids is an intermediate in the biosynthesis of essentail compounds such as chlorophylls, carotenoids, tocopherols, plastoquinones, and gibberellins [PMID 12427975], as well as a variety of secondary metabolites. GGPP may be synthesized from (2E,6E)-farnesyl diphosphate either by dedicated enzymes, such as the farnesyltranstransferase of Saccharomyces cerevisiae S288C, or by the action of polyprenyl transferases such as the solanesyl diphosphate synthase from Rhodobacter capsulatus or octaprenyl diphosphate synthase from Escherichia coli K12. It should be noted that the building blocks for (2E,6E)-farnesyl diphosphate are synthesized in different organisms by different pathways. While most eukaryotes and some bacteria use the mevalonate pathway I, most bacteria, as well as green algae utilize the methylerythritol phosphate pathway I (as described in the two superpathways superpathway of geranylgeranyldiphosphate biosynthesis I (via mevalonate) and superpathway of geranylgeranyl diphosphate biosynthesis II (via MEP)).
